One subsystem of EMBL GEMs Nocardia higoensis NBRC 100133, a genome-scale metabolic model of Nocardia higoensis NBRC 100133: 3 reactions and 4 genes.
The model file names no subsystems; reactions are grouped by the subsystem or pathway that their identifiers have in BiGG, VMH, KEGG or MetaCyc, so a group may be only a fragment of its pathway.

reaction | equation | compartment | EC | gene rule | PMID
2 Methylprop 2 enoyl CoA  2 Methylbut 2 enoyl CoA | H2O + Trans-2-Methylbut-2-enoyl-CoA ⇌ (S)-3-Hydroxy-2-methylbutyryl-CoA | cytosol | 4.2.1.17 | WP_040794298.1 or WP_040795744.1 | -
3 hydroxyacyl CoA dehydrogenase  2 Methylacetoacetyl CoA | NAD+ + (S)-3-Hydroxy-2-methylbutyryl-CoA ⇌ H+ + NADH + 2-Methyl-3-acetoacetyl-CoA | cytosol | 1.1.1.35 | - | -
2-Methylacetyl-CoA thiolase | CoA + 2-Methyl-3-acetoacetyl-CoA → Acetyl-CoA + Propanoyl-CoA | cytosol | 2.3.1.9 | WP_040794130.1 or WP_040798220.1 | -

Subsystem: Valine, leucine and isoleucine degradation